DTTP biosynthesis in Spiroplasma sabaudiense Ar-1343

Class: Pyrimidine metabolism. Proteins placed by automatic annotation (unreviewed entries).

Member: thymidylate synthase (EC 2.1.1.45). Genes: thyA (SSABA_v1c05870, W6AAF5)
  dUMP + (6R)-5,10-methylene-5,6,7,8-tetrahydrofolate = 7,8-dihydrofolate + dTMP [RHEA:12104]
